Mycolic acid biosynthesis - Novosphingobium ginsenosidimutans
KEGG pathway ngf00074
Organism: Novosphingobium ginsenosidimutans (Prokaryotes > Bacteria > Alphaproteobacteria > Novosphingobium)
Genes are placed on KEGG's reference pathway by orthology. The organism may not use every step.
Class: Metabolism > Lipid metabolism

Reactions:
- Malonyl-CoA + Acyl-carrier protein => Malonyl-[acyl-carrier protein]. Malonyl-CoA + Acyl-carrier protein <=> CoA + Malonyl-[acyl-carrier protein] (R01626, EC 2.3.1.39). Catalysed by [acyl-carrier-protein] S-malonyltransferase: fabD (FRF71_10460).
- Apo-[acyl-carrier protein] => Acyl-carrier protein. CoA + Apo-[acyl-carrier protein] <=> Adenosine 3',5'-bisphosphate + Acyl-carrier protein (R01625, EC 2.7.8.7). Catalysed by holo-[acyl-carrier protein] synthase: FRF71_02480.

Other genes on the map:
- FRF71_07045: acyl carrier protein [K02078]
- FRF71_13020: acyl carrier protein [K02078]
